RNA polymerase - Pseudomonas donghuensis
KEGG pathway pdw03020
Organism: Pseudomonas donghuensis (Prokaryotes > Bacteria > other Gammaproteobacteria > Pseudomonas)
Genes are placed on KEGG's reference pathway by orthology. The organism may not use every step.
Class: Genetic Information Processing > Transcription

## Genes
- rpoB (BV82_1963): DNA-directed RNA polymerase subunit beta [K03043; EC 2.7.7.6]
- rpoC (BV82_1964): DNA-directed RNA polymerase subunit beta' [K03046; EC 2.7.7.6]
- rpoA (BV82_1993): DNA-directed RNA polymerase subunit alpha [K03040; EC 2.7.7.6]
- rpoZ (BV82_2185): DNA-directed RNA polymerase subunit omega [K03060; EC 2.7.7.6]
